MapMan bin: RNA biosynthesis > transcriptional regulation > AP2/ERF  transcription factor superfamily > transcription factor (AP2-RAV)
Species: Lotus japonicus
Database: MapMan bin assignment (MapMan store resource 543)
Identifier: 15.5.7.5
Parent bin: RNA biosynthesis > transcriptional regulation > AP2/ERF  transcription factor superfamily

Genes assigned to this bin (1):
- lotjagi2g1v0281100
